S-adenosyl-L-methionine biosynthesis

Organism: Kalanchoe fedtschenkoi
Source: KfedtschenkoiCyc enzyme list, placed on PMN pathways by enzyme name (computationally predicted pathway/genome database)

Reactions in order:
1. ATP + L-methionine + H2O => S-adenosyl-L-methionine + phosphate + diphosphate (EC 2.5.1.6; S-ADENMETSYN-RXN)
   enzyme: methionine adenosyltransferase, encoded by Kaladp0011s0257, Kaladp0089s0107, Kaladp0037s0010, Kaladp0060s0465, Kaladp0085s0024, Kaladp0085s0096

Genes (6): Kaladp0011s0257, Kaladp0089s0107, Kaladp0037s0010, Kaladp0060s0465, Kaladp0085s0024, Kaladp0085s0096

Identifier: SAM-PWY
Synonyms: S-adenosylmethionine biosynthesis
Pathway class: S-adenosyl-L-methionine Biosynthesis
Part of: L-methionine salvage cycle I (bacteria and plants); L-methionine salvage cycle II (plants)
Linked pathways: L-methionine -> L-methionine biosynthesis I
Evidence in the reference record: experimental

Summary (from the reference record of this pathway):
The biosynthesis of S-adenosylmethionine (SAM), an important methyl donor, is from methionine. The condensation of methionine and ATP results in a positively charged and thus active sulfonium ion in SAM, and consequently the bounded methyl group can be easily transferred to methyl acceptors.
